2026100.4 (emmamglass/Gardnerella_Pangenome): Carbon fixation in photosynthetic organisms
Organism: Gardnerella kenyensis
3 reactions and 4 genes.
The model file names no subsystems; reactions are grouped by the subsystem or pathway that their identifiers have in BiGG, VMH, KEGG or MetaCyc, so a group may be only a fragment of its pathway.
Identifiers like gva:HMPREF0424_0625 are KEGG genes, often of other species, which seem to stand in for this genome's matching genes.

reaction | equation | compartment | EC | gene rule | PMID
rxn15060_c: D-fructose-6-phosphate D-erythrose-4-phosphate-lyase (adding phosphate, acetyl-phosphate-forming) | 6-O-phosphonato-beta-D-fructofuranose + Phosphate → H2O + Acetylphosphate + D-Erythrose4-phosphate | cytosol | 4.1.2.22 | gva:HMPREF0424_0625 | -
rxn31366_c: Transketolase, Putative | D-fructose-6-phosphate + Glyceraldehyde3-phosphate ⇌ D-Xylulose5-phosphate + D-Erythrose4-phosphate | cytosol | 2.2.1.1 | apv:Apar_0129 or gva:HMPREF0424_0902 | -
rxn31868_c: Sedoheptulose 1,7-Bisphosphate D-Glyceraldehyde-3-Phosphate-Lyase | Glycerone-phosphate + D-Erythrose4-phosphate ⇌ Sedoheptulose 1,7-bisphosphate | cytosol | 4.1.2.-, 4.1.2.13 | gva:HMPREF0424_0114 | -

Genes: gva:HMPREF0424_0625, apv:Apar_0129, gva:HMPREF0424_0902, gva:HMPREF0424_0114